Organism: Phyllostachys edulis
Source: MapMan bin assignment (PLAZA 5.0)

Genes assigned to this bin (1):
- PH02Gene34528

MapMan bin: RNA processing > mRNA silencing > transacting siRNA pathway > endoribonuclease (DCL4)
Identifier: 16.9.1.3
Parent bin: RNA processing > mRNA silencing > transacting siRNA pathway
